(S)-3-hydroxy-3-methylglutaryl-CoA degradation in Vigna radiata var. radiata

Class: Metabolic intermediate metabolism. Proteins placed by automatic annotation (unreviewed entries).

Sub-pathway: acetoacetate from (S)-3-hydroxy-3-methylglutaryl-CoA
Step 1 of 1: hydroxymethylglutaryl-CoA lyase (EC 4.1.3.4). Genes: LOC106753954 (A0A1S3TC47), LOC106763107 (A0A1S3U9S4), LOC106768851 (A0A1S3UUQ1)
  (3S)-3-hydroxy-3-methylglutaryl-CoA = acetoacetate + acetyl-CoA [RHEA:24404]
